# Monobactam biosynthesis - Methylobacterium terrae
KEGG pathway mtea00261
Organism: Methylobacterium terrae (Prokaryotes > Bacteria > Alphaproteobacteria > Methylobacterium)
Projected from a reference pathway through KEGG orthologs, so not all of it need apply to this organism.
Class: Metabolism > Biosynthesis of other secondary metabolites

[Reactions]
- L-Aspartate => 4-Phospho-L-aspartate. ATP + L-Aspartate <=> ADP + 4-Phospho-L-aspartate (R00480, EC 2.7.2.4). Catalysed by aspartate kinase: DK419_07815.
- Sulfate => Adenylyl sulfate. ATP + Sulfate <=> Diphosphate + Adenylyl sulfate (R00529, EC 2.7.7.4). Catalysed by sulfate adenylyltransferase subunit 1: DK419_27425; sulfate adenylyltransferase subunit 2: DK419_27430.
- Pyruvate + L-Aspartate 4-semialdehyde => (2S,4S)-4-Hydroxy-2,3,4,5-tetrahydrodipicolinate. L-Aspartate 4-semialdehyde + Pyruvate <=> (2S,4S)-4-Hydroxy-2,3,4,5-tetrahydrodipicolinate + H2O (R10147, EC 4.3.3.7). Catalysed by 4-hydroxy-tetrahydrodipicolinate synthase: DK419_07540, DK419_10310, DK419_15215, DK419_24025, DK419_26040.
- (2S,4S)-4-Hydroxy-2,3,4,5-tetrahydrodipicolinate => 2,3,4,5-Tetrahydrodipicolinate. 2,3,4,5-Tetrahydrodipicolinate + NAD+ + H2O <=> (2S,4S)-4-Hydroxy-2,3,4,5-tetrahydrodipicolinate + NADH + H+ (R04198, EC 1.17.1.8). Catalysed by 4-hydroxy-tetrahydrodipicolinate reductase: DK419_22770.
- (2S,4S)-4-Hydroxy-2,3,4,5-tetrahydrodipicolinate => 2,3,4,5-Tetrahydrodipicolinate. 2,3,4,5-Tetrahydrodipicolinate + NADP+ + H2O <=> (2S,4S)-4-Hydroxy-2,3,4,5-tetrahydrodipicolinate + NADPH + H+ (R04199, EC 1.17.1.8). Catalysed by 4-hydroxy-tetrahydrodipicolinate reductase: DK419_22770.

[Other genes on the map]
- DK419_21005: aspartate-semialdehyde dehydrogenase [K00133; EC 1.2.1.11]
